Vesicle trafficking > post-Golgi trafficking > coat protein recruiting > ARF-GTPase activation > class IV ARF-GAP protein
Zoysia japonica ssp. nagirizaki, MapMan bin assignment (PLAZA 5.0)

Identifier: 22.3.2.3.4
Parent bin: Vesicle trafficking > post-Golgi trafficking > coat protein recruiting > ARF-GTPase activation

Genes assigned to this bin (1):
- Zjn_sc00009.1.g08820.1.sm.mkhc
